Propanoyl-CoA degradation in Cardinalis cardinalis

Class: Metabolic intermediate metabolism. Proteins placed by automatic annotation (unreviewed entries).

Sub-pathway: succinyl-CoA from propanoyl-CoA
Step 1 of 3: propionyl-CoA carboxylase (EC 6.4.1.3). Genes: Pcca (CARCAR_R05770, A0A7K5M635)
  propanoyl-CoA + hydrogencarbonate + ATP = (S)-methylmalonyl-CoA + ADP + phosphate + H(+) [RHEA:23720]
  butanoyl-CoA + hydrogencarbonate + ATP = (2S)-ethylmalonyl-CoA + ADP + phosphate + H(+) [RHEA:59520]
